Gut microbiome atlas model msp_1577: Phenylpropanoid biosynthesis
Organism: unclassified Clostridiales 5 (metagenomic species pangenome msp_1577)
9 reactions.
The model file names no subsystems; reactions are grouped by the subsystem or pathway that their identifiers have in BiGG, VMH, KEGG or MetaCyc, so a group may be only a fragment of its pathway.

1. 3,4-Dihydroxy-trans-cinnamate:CoA ligase (AMP-forming) (rxn01427), EC 6.2.1.12
   ATP + CoA + H+ + Caffeate → PPi + AMP + Caffeoyl-CoA  (cytosol)

2. Ferulate:CoA ligase (AMP-forming) (rxn01571), EC 6.2.1.12
   ATP + CoA + H+ + Ferulate → PPi + AMP + Feruloyl-CoA  (cytosol)

3. Sinapate:CoA ligase (AMP-forming) (rxn01590), EC 6.2.1.12
   ATP + CoA + H+ + Sinapate → PPi + AMP + Sinapoyl-CoA  (cytosol)

4. S-adenosyl-L-methionine:caffeoyl-CoA 3-O-methyltransferase (rxn04432), EC 2.1.1.104
   S-Adenosyl-L-methionine + 5-Hydroxyferuloyl-CoA ⇌ S-Adenosyl-homocysteine + H+ + Sinapoyl-CoA  (cytosol)

5. trans-Cinnamate:CoA ligase (AMP-forming) (rxn01613), EC 6.2.1.12
   ATP + CoA + H+ + (E)-Cinnamate → PPi + AMP + Cinnamoyl-CoA  (cytosol)

6. phenylacrylic acid decarboxylase (rxn02118), EC 4.1.1.-
   H+ + 4-Coumarate → CO2 + 4-Vinylphenol  (cytosol)

7. rxn02415, EC 4.1.1.-
   H+ + Caffeate → CO2 + 3,4-Dihydroxystyrene  (cytosol)

8. beta-D-Glucosyl-2-coumarinate glucohydrolase (rxn03402), EC 3.2.1.21
   H2O + beta-D-Glucosyl-2-coumarinate → D-Glucose + 2-Coumarinate  (cytosol)

9. 4-coumarate:CoA ligase (AMP-forming) (rxn04437), EC 6.2.1.12
   ATP + CoA + H+ + 5-Hydroxyferulate → PPi + AMP + 5-Hydroxyferuloyl-CoA  (cytosol)